Pathway: Phototransduction - fly - Monomorium pharaonis (pharaoh ant)
KEGG pathway mpha04745
Organism: Monomorium pharaonis (pharaoh ant) (Eukaryotes > Animals > Insects > Hymenoptera)
Genes are placed on KEGG's reference pathway by orthology. The organism may not use every step.
Class: Organismal Systems > Sensory system

## Interactions and regulation (reference wiring, genes placed by orthology)
Key: -> activation, -| inhibition, => induced expression, =| repressed expression, --- binding, -+- dissociation, ..> indirect effect, -/- lost interaction, ... state change.
105832394 [CALM]/105834648 [CALM]/105837681 [CALM] --- ninaC/105837344 [MYO3]
ninaC/105837344 [MYO3] --- Arp1 group (Arp1, 105830473 [ACTB_G1], 105835740 [ACTB_G1], 105835742 [ACTB_G1])
Arr2 --- ninaC/105837344 [MYO3]
Galphaq/Gbeta76C/Ggamma30A -> Plc21C/105830935 [PLCB]/105840064 [PLCB]
Plc21C/105830935 [PLCB]/105840064 [PLCB] -> Diacylglycerol; D-myo-Inositol 1,4,5-trisphosphate
Diacylglycerol -> Pkc53E
Pkc53E -> trp/Trpgamma (phosphorylation)
D-myo-Inositol 1,4,5-trisphosphate -> Itpr
CaMKII -| Arr2 (phosphorylation)
Arachidonate -> trp/Trpgamma
Calcium cation -> Pkc53E
Calcium cation --- 105832394 [CALM]/105834648 [CALM]/105837681 [CALM]
Arr2 ... Arr2
Calcium cation ..> trp/Trpgamma

## Genes
Galphaq (105835866): guanine nucleotide-binding protein G(q) subunit alpha isoform X1 [K04634]
Gbeta76C (105833986): guanine nucleotide-binding protein subunit beta-2 [K07972]
Ggamma30A (105837076): guanine nucleotide-binding protein subunit gamma-e [K04547]
Plc21C (105828203): 1-phosphatidylinositol 4,5-bisphosphate phosphodiesterase classes I and II isoform X1 [K05858; EC 3.1.4.11]
105830935: 1-phosphatidylinositol 4,5-bisphosphate phosphodiesterase isoform X2 [K05858; EC 3.1.4.11]
105840064: 1-phosphatidylinositol 4,5-bisphosphate phosphodiesterase isoform X4 [K05858; EC 3.1.4.11]
trp (105835077): transient receptor potential protein isoform X1 [K04967]
Trpgamma (105838785): transient receptor potential-gamma protein isoform X1 [K04967]
trpl (105833576): transient-receptor-potential-like protein [K13803]
Pkc53E (105833362): protein kinase C, brain isozyme isoform X1 [K02677; EC 2.7.11.13]
105832394: calmodulin-beta isoform X1 [K02183]
105834648: calmodulin [K02183]
105837681: calmodulin-like protein 4 [K02183]
105837344: myosin-IIIb isoform X1 [K08834; EC 2.7.11.1]
ninaC (105838830): neither inactivation nor afterpotential protein C isoform X1 [K08834; EC 2.7.11.1]
Arp1 (105828314): actin-5C [K05692]
105830473: actin, clone 403 [K05692]
105835740: actin, muscle [K05692]
105835742: actin-5, muscle-specific isoform X2 [K05692]
Arr2 (105833829): arrestin homolog [K13805]
Itpr (105835203): inositol 1,4,5-trisphosphate receptor isoform X1 [K04958]
Gprk1 (105832639): G protein-coupled receptor kinase 1 isoform X2 [K00910; EC 2.7.11.15]
CaMKII (105833893): calcium/calmodulin-dependent protein kinase type II alpha chain isoform X1 [K04515; EC 2.7.11.17]
105828254: diacylglycerol lipase-beta [K13806; EC 3.1.1.116]
inaE (105838328): LOW QUALITY PROTEIN: diacylglycerol lipase-alpha [K13806; EC 3.1.1.116]
